Acetyl-CoA biosynthesis in Streptococcus hyointestinalis

Class: Metabolic intermediate biosynthesis. Proteins placed by automatic annotation (unreviewed entries).

Sub-pathway: acetyl-CoA from acetate
Step 1 of 2: acetate kinase (EC 2.7.2.1). Genes: ackA (NCTC12224_00486, A0A380K3R3)
  acetate + ATP = acetyl phosphate + ADP [RHEA:11352]
